Organism: Candidatus Paraburkholderia kirkii UZHbot1. Proteins placed by automatic annotation (unreviewed entries).

Sub-pathway: FMN from riboflavin (ATP route)
Step 1 of 1: riboflavin kinase (EC 2.7.1.26); FAD synthase (EC 2.7.7.2). Genes: BKIR_c26_5810 (G4MAQ7)
  riboflavin + ATP = FMN + ADP + H(+) [RHEA:14357]
  FMN + ATP + H(+) = FAD + diphosphate [RHEA:17237]

Pathway: FMN biosynthesis (cofactor biosynthesis) in Candidatus Paraburkholderia kirkii UZHbot1.
